Organism: Pseudomonas duriflava. Proteins placed by automatic annotation (unreviewed entries).

Sub-pathway: acetoacetate and fumarate from L-phenylalanine
Step 1 of 6: phenylalanine 4-monooxygenase (EC 1.14.16.1). Genes: IQ22_04513 (A0A562PPR7)
  (6R)-L-erythro-5,6,7,8-tetrahydrobiopterin + L-phenylalanine + O2 = (4aS,6R)-4a-hydroxy-L-erythro-5,6,7,8-tetrahydrobiopterin + L-tyrosine [RHEA:20273]
Step 4 of 6: homogentisate 1,2-dioxygenase (EC 1.13.11.5). Genes: hmgA (IQ22_04058, A0A562PYT8)
  homogentisate + O2 = 4-maleylacetoacetate + H(+) [RHEA:15449]

Not placed at a step:
Other members. Genes: IQ22_04057 (A0A562PXV1)

Pathway: L-phenylalanine degradation (amino-acid degradation) in Pseudomonas duriflava.
